A KEGG organism pathway
Organism: Liberibacter crescens (Prokaryotes > Bacteria > Alphaproteobacteria > Liberibacter)
Genes are placed on KEGG's reference pathway by orthology. The organism may not use every step.

Reactions:
* (S)-2-Acetolactate <=> 3-Hydroxy-3-methyl-2-oxobutanoic acid (R05071, EC 1.1.1.86). Catalysed by ketol-acid reductoisomerase: B488_01360.
* 3-Hydroxy-3-methyl-2-oxobutanoic acid <=> (R)-2,3-Dihydroxy-3-methylbutanoate. (R)-2,3-Dihydroxy-3-methylbutanoate + NADP+ <=> 3-Hydroxy-3-methyl-2-oxobutanoic acid + NADPH + H+ (R04440, EC 1.1.1.86). Catalysed by ketol-acid reductoisomerase: B488_01360.
* (S)-2-Aceto-2-hydroxybutanoate <=> (R)-3-Hydroxy-3-methyl-2-oxopentanoate (R05069, EC 1.1.1.86). Catalysed by ketol-acid reductoisomerase: B488_01360.
* (R)-3-Hydroxy-3-methyl-2-oxopentanoate <=> (R)-2,3-Dihydroxy-3-methylpentanoate. (R)-2,3-Dihydroxy-3-methylpentanoate + NADP+ <=> (R)-3-Hydroxy-3-methyl-2-oxopentanoate + NADPH + H+ (R05068, EC 1.1.1.86). Catalysed by ketol-acid reductoisomerase: B488_01360.

Compounds on the reference map, across all species:
Pyruvate; Acetyl-CoA; 2-Oxobutanoate; L-Leucine; 3-Methyl-2-oxobutanoic acid; L-Valine; L-Threonine; 4-Methyl-2-oxopentanoate; L-Isoleucine; (S)-3-Methyl-2-oxopentanoic acid; 2-Methylmaleate; alpha-Isopropylmalate; (R)-2-Methylmalate; 2-Isopropylmaleate; 3-Hydroxy-3-methyl-2-oxobutanoic acid; (2S)-2-Isopropyl-3-oxosuccinate; (R)-2,3-Dihydroxy-3-methylbutanoate; (2R,3S)-3-Isopropylmalate; (S)-2-Aceto-2-hydroxybutanoate; (R)-2,3-Dihydroxy-3-methylpentanoate; (S)-2-Acetolactate; D-erythro-3-Methylmalate; (R)-3-Hydroxy-3-methyl-2-oxopentanoate

The pathway described above: Valine, leucine and isoleucine biosynthesis - Liberibacter crescens
KEGG pathway lcc00290
Class: Metabolism > Amino acid metabolism

Related pathways:
* Glycine, serine and threonine metabolism; Valine, leucine and isoleucine degradation; Pyruvate metabolism
